Isopentenyl diphosphate biosynthesis via mevalonate pathway in Jacana jacana

Class: Isoprenoid biosynthesis. Proteins placed by automatic annotation (unreviewed entries).

Sub-pathway: isopentenyl diphosphate from (R)-mevalonate
Step 1 of 3: mevalonate kinase (EC 2.7.1.36). Genes: Mvk (JACJAC_R00183, A0A7L2YQ01)
  (R)-mevalonate + ATP = (R)-5-phosphomevalonate + ADP + H(+) [RHEA:17065]
